Molybdopterin biosynthesis in Candidatus Nanopelagicus limnes

Genome GCF_002287885.2 (Actinomycetota); 1 of 12 orthologous groups present.

- MoeA, Molybdopterin Mo-transferase (COG0303; EC 2.10.1.1): B1s21122_RS00860 (WP_095681088.1, 299 aa)
Not found in this genome: ModA (COG0725), ModB (COG4149), ModC (COG4148), MoaA (COG2896), MoaC (COG0315), MoaE (COG0314), MoaD (COG1977), MobA (COG0746), MobB (COG1763), ThiF (COG0476), MoaB (COG0521)
